Clusters of the STRING functional association network
Organism: Malus domestica

Mixed, incl. Regulation of spindle assembly, and Chromatin modification-related protein EAF1A/B: DVH24_025351, DVH24_029511, DVH24_010392, DVH24_018208, DVH24_039197, DVH24_022937
Mixed, incl. GTPase, MTG1, and Pseudouridine synthase, TruD: DVH24_030192, DVH24_004991, DVH24_015320, DVH24_038373, DVH24_014480
Regulator of MON1-CCZ1 complex, and AP2/ERF transcription factor ERF/PTI6: DVH24_007561, DVH24_019405, DVH24_040461, DVH24_005158, AP2D14
Mixed, incl. Peptidase C26, gamma-glutamyl-gamma-aminobutyrate hydrolase PuuD-like, and Protein of unknown function DUF4336: DVH24_037020, DVH24_007454, DVH24_030968, DVH24_023746, DVH24_023745, DVH24_036411, DVH24_031991, DVH24_035278, DVH24_004250, DVH24_014991
Protein of unknown function DUF4336, and GOLD domain superfamily: DVH24_037020, DVH24_023746, DVH24_036411, DVH24_031991, DVH24_014991
Mixed, incl. Uncharacterized protein At4g18490-like, and EDS1-like: DVH24_007056, DVH24_012012, DVH24_016638, DVH24_019067, DVH24_030128, DVH24_039537, DVH24_039887, DVH24_040816, DVH24_036869, DVH24_005136, DVH24_005105, DVH24_017292, DVH24_028530, DVH24_017307, DVH24_017105, DVH24_000067, DVH24_034342, DVH24_020302, DVH24_020299, DVH24_020296, DVH24_033431, DVH24_008420, DVH24_008707, DVH24_008786, DVH24_008785, DVH24_011444, DVH24_011443, DVH24_011615, DVH24_011442, DVH24_011459
Mixed, incl. EDS1-like, and ODR-4-like: DVH24_016638, DVH24_019067, DVH24_039537, DVH24_039887, DVH24_036869, DVH24_005136, DVH24_005105, DVH24_028530, DVH24_017105, DVH24_000067, DVH24_020302, DVH24_020299, DVH24_020296, DVH24_033431, DVH24_008420, DVH24_008786, DVH24_008785, DVH24_011615
Mixed, incl. EDS1-like, and Domain of unknown function DUF4220: DVH24_039537, DVH24_005136, DVH24_005105, DVH24_017105, DVH24_000067, DVH24_020302, DVH24_020299, DVH24_020296, DVH24_008786, DVH24_008785, DVH24_011615
EDS1-like, and Domain of unknown function DUF4220: DVH24_039537, DVH24_005136, DVH24_020299, DVH24_008785, DVH24_011615
ODR-4-like, and Protein-bilin linkage: DVH24_016638, DVH24_019067, DVH24_039887, DVH24_033431, DVH24_008420
Mixed, incl. Somatic cell DNA recombination, and Uncharacterized protein At4g18490-like: DVH24_007056, DVH24_012012, DVH24_030128, DVH24_040816, DVH24_017292, DVH24_017307, DVH24_034342, DVH24_008707, DVH24_011442, DVH24_011459
Somatic cell DNA recombination, and Shu complex: DVH24_030128, DVH24_017292, DVH24_034342, DVH24_008707, DVH24_011459
Mixed, incl. Protein of unknown function DUF760, and Uncharacterized ACR, COG1678: DVH24_030877, DVH24_007232, DVH24_037176, DVH24_007566, DVH24_037346, DVH24_037061, DVH24_013536, DVH24_015666, DVH24_012330, DVH24_012763, DVH24_013078, DVH24_016594, DVH24_029230, DVH24_042747, DVH24_029232, DVH24_023469, DVH24_040645, DVH24_040052, DVH24_040218, DVH24_006176, DVH24_002435, DVH24_031667, DVH24_035362, DVH24_031960, DVH24_020871, DVH24_006882, DVH24_033376, DVH24_020036, DVH24_021080, DVH24_035647, DVH24_024818, DVH24_024816, DVH24_009170, DVH24_007879, DVH24_000728, DVH24_000847, DVH24_000886, DVH24_002732, DVH24_026653, DVH24_017859, DVH24_022464, DVH24_022493, DVH24_022352
Mixed, incl. Protein of unknown function DUF760, and TRP channels: DVH24_007232, DVH24_037176, DVH24_007566, DVH24_013536, DVH24_015666, DVH24_012330, DVH24_012763, DVH24_013078, DVH24_016594, DVH24_042747, DVH24_023469, DVH24_040645, DVH24_040052, DVH24_040218, DVH24_006176, DVH24_002435, DVH24_020871, DVH24_006882, DVH24_033376, DVH24_020036, DVH24_035647, DVH24_009170, DVH24_007879, DVH24_000728, DVH24_000847, DVH24_000886, DVH24_002732, DVH24_026653, DVH24_022464, DVH24_022352
Protein of unknown function DUF760, and SnoaL-like domain: DVH24_007232, DVH24_037176, DVH24_007566, DVH24_015666, DVH24_013078, DVH24_016594, DVH24_023469, DVH24_040052, DVH24_040218, DVH24_006176, DVH24_033376, DVH24_035647, DVH24_009170, DVH24_007879, DVH24_026653, DVH24_022464
Protein of unknown function DUF760, and Uncharacterized ACR, COG1678: DVH24_007232, DVH24_037176, DVH24_007566, DVH24_015666, DVH24_013078, DVH24_016594, DVH24_040218, DVH24_033376, DVH24_035647, DVH24_007879, DVH24_022464
Protein of unknown function DUF3143, and Protein of unknown function (DUF760): DVH24_007566, DVH24_040218, DVH24_035647, DVH24_007879, DVH24_022464
Mixed, incl. Jlp2/Ccd25, and HIRA-interacting protein 3: DVH24_013536, DVH24_012330, DVH24_042747, DVH24_040645, DVH24_002435, DVH24_020871, DVH24_006882, DVH24_000728, DVH24_000847, DVH24_000886, DVH24_002732, DVH24_022352
Mixed, incl. Jlp2/Ccd25, and HIRA-interacting protein 3: DVH24_012330, DVH24_042747, DVH24_002435, DVH24_020871, DVH24_006882, DVH24_002732, DVH24_022352
Mixed, incl. Translation activator activity, and Pentatricopeptide repeat-containing protein EMB1417-like: DVH24_030877, DVH24_037346, DVH24_037061, DVH24_029230, DVH24_031667, DVH24_035362, DVH24_031960, DVH24_021080, DVH24_024818, DVH24_024816, DVH24_017859, DVH24_022493
Mixed, incl. Pentatricopeptide repeat-containing protein EMB1417-like, and Translation activator activity: DVH24_037346, DVH24_037061, DVH24_031960, DVH24_021080, DVH24_024818, DVH24_024816, DVH24_022493
Mixed, incl. Collagen formation, and Protein EXECUTER 1/2: DVH24_028051, DVH24_007731, DVH24_012128, DVH24_012119, DVH24_012605, DVH24_029716, DVH24_039588, DVH24_006168, DVH24_027153, DVH24_032808, DVH24_017319, DVH24_021852, DVH24_009522, DVH24_042445, DVH24_020546, DVH24_033448, DVH24_008470, DVH24_008464, DVH24_008737, DVH24_008472, DVH24_010813, DVH24_008471, DVH24_011034, DVH24_000934, DVH24_011606, DVH24_017691
Mixed, incl. Collagen formation, and Establishment of cell polarity: DVH24_029716, DVH24_006168, DVH24_032808, DVH24_021852, DVH24_009522, DVH24_008470, DVH24_008464, DVH24_008472, DVH24_008471, DVH24_000934
Establishment of cell polarity, and Collagen formation: DVH24_006168, DVH24_009522, DVH24_008464, DVH24_008472, DVH24_000934
Mixed, incl. Protein EXECUTER 1/2, and Protein RESISTANCE TO PHYTOPHTHORA 1, chloroplastic: DVH24_028051, DVH24_012128, DVH24_012119, DVH24_039588, DVH24_027153, DVH24_017319, DVH24_042445, DVH24_033448, DVH24_008737, DVH24_010813, DVH24_011034, DVH24_017691
Mixed, incl. Protein of unknown function DUF4666, and Protein EXECUTER 1/2: DVH24_012128, DVH24_042445, DVH24_033448, DVH24_008737, DVH24_010813
Mixed, incl. Mechanosensitive ion channel activity, and Dienelactone hydrolase: DVH24_027836, DVH24_031013, DVH24_028159, DVH24_013224, DVH24_013263, DVH24_025613, DVH24_029497, DVH24_012691, DVH24_029220, DVH24_028905, DVH24_029083, DVH24_021265, DVH24_039670, DVH24_001963, DVH24_041493, DVH24_034909, DVH24_041491, DVH24_041494, DVH24_034906, DVH24_041946, DVH24_032896, DVH24_033035, DVH24_000058, DVH24_034597, DVH24_031674, DVH24_020501, DVH24_020483, DVH24_032349, DVH24_020479, DVH24_033542, DVH24_013762, DVH24_033350, DVH24_013759, DVH24_008678, DVH24_014736, DVH24_038173, DVH24_026594, DVH24_017552, DVH24_038516, DVH24_009861, DVH24_025740, DVH24_017705, DVH24_017845, DVH24_018174, DVH24_009862, DVH24_023119
Mixed, incl. Dienelactone hydrolase, and TP53 Regulates Transcription of Genes Involved in Cytochrome C Release: DVH24_027836, DVH24_031013, DVH24_028159, DVH24_013224, DVH24_013263, DVH24_025613, DVH24_029083, DVH24_039670, DVH24_041493, DVH24_034909, DVH24_041491, DVH24_041494, DVH24_034906, DVH24_041946, DVH24_032896, DVH24_033035, DVH24_031674, DVH24_020483, DVH24_032349, DVH24_020479, DVH24_033350, DVH24_008678, DVH24_038173, DVH24_026594, DVH24_038516, DVH24_017705, DVH24_009862
Mixed, incl. Dienelactone hydrolase, and TP53 Regulates Transcription of Genes Involved in Cytochrome C Release: DVH24_027836, DVH24_031013, DVH24_013224, DVH24_025613, DVH24_041493, DVH24_034909, DVH24_041491, DVH24_041494, DVH24_034906, DVH24_041946, DVH24_032896, DVH24_033035, DVH24_031674, DVH24_020483, DVH24_020479, DVH24_038173, DVH24_026594, DVH24_038516, DVH24_009862
TP53 Regulates Transcription of Genes Involved in Cytochrome C Release, and Josephin domain DUBs: DVH24_025613, DVH24_034909, DVH24_034906, DVH24_041946, DVH24_033035, DVH24_031674, DVH24_020483, DVH24_020479, DVH24_038173, DVH24_026594, DVH24_038516
PRELI-like family, and Uncharacterised protein family (UPF0203): DVH24_041946, DVH24_031674, DVH24_020483, DVH24_020479, DVH24_038173
Josephin domain DUBs, and Dienelactone hydrolase: DVH24_025613, DVH24_034909, DVH24_034906, DVH24_033035, DVH24_026594
Dienelactone hydrolase, and Major pollen allergen Lol pI: DVH24_027836, DVH24_031013, DVH24_013224, DVH24_041493, DVH24_041491, DVH24_032896
Anaphase-promoting complex subunit 15, and Dienelactone hydrolase: DVH24_028159, DVH24_039670, DVH24_032349, DVH24_033350, DVH24_008678
Mechanosensitive ion channel, and Ankyrin repeat protein SKIP35: DVH24_029497, DVH24_012691, DVH24_029220, DVH24_028905, DVH24_021265, DVH24_001963, DVH24_000058, DVH24_034597, DVH24_020501, DVH24_033542, DVH24_013762, DVH24_014736, DVH24_009861, DVH24_025740, DVH24_017845, DVH24_018174, DVH24_023119
Mechanosensitive ion channel MscS-like, plants/fungi, and Root UVB sensitive family: DVH24_012691, DVH24_029220, DVH24_000058, DVH24_034597, DVH24_020501, DVH24_013762, DVH24_014736, DVH24_025740, DVH24_017845, DVH24_018174
Mechanosensitive ion channel MscS-like, plants/fungi, and SOUL heme-binding protein: DVH24_012691, DVH24_029220, DVH24_020501, DVH24_017845, DVH24_018174
Mechanosensitive ion channel activity: DVH24_029497, DVH24_001963, DVH24_033542, DVH24_009861, DVH24_023119
Mixed, incl. OTU-like cysteine protease, and Ubiquitin carboxyl-terminal hydrolase: DVH24_015612, DVH24_016710, DVH24_013064, DVH24_012731, DVH24_004554, DVH24_027205, DVH24_005635, DVH24_005838, DVH24_033034, DVH24_009374, DVH24_021788, DVH24_021806, DVH24_031531, DVH24_020053, DVH24_020349, DVH24_035547, DVH24_023923, DVH24_033560, DVH24_033499, DVH24_025020, DVH24_035703, DVH24_030629, DVH24_001484, DVH24_004150, DVH24_002720, DVH24_025686, DVH24_038936, DVH24_039116, DVH24_014434, DVH24_026048, DVH24_026570, DVH24_021743
Mixed, incl. OTU-like cysteine protease, and Deubiquitinating enzyme MINDY-3/4: DVH24_013064, DVH24_004554, DVH24_027205, DVH24_005635, DVH24_005838, DVH24_033034, DVH24_009374, DVH24_031531, DVH24_020053, DVH24_023923, DVH24_033499, DVH24_025020, DVH24_030629, DVH24_001484, DVH24_002720, DVH24_025686, DVH24_038936, DVH24_039116, DVH24_026570, DVH24_021743
